Phenylalanine, tyrosine and tryptophan biosynthesis - Phyllobacterium sp. 628
KEGG pathway phyl00400
Organism: Phyllobacterium sp. 628 (Prokaryotes > Bacteria > Alphaproteobacteria > Phyllobacterium)
Projected from a reference pathway through KEGG orthologs, so not all of it need apply to this organism.
Class: Metabolism > Amino acid metabolism

Tryptophan biosynthesis, chorismate => tryptophan (module M00023, complete in this genome)
1. Chorismate => Anthranilate. Chorismate + Ammonia <=> Anthranilate + Pyruvate + H2O (R00985, EC 4.1.3.27). Catalysed by anthranilate synthase component II: HB779_13175; anthranilate synthase: HB779_19525. Alternatively: Chorismate + L-Glutamine <=> Anthranilate + Pyruvate + L-Glutamate (R00986, EC 4.1.3.27). Catalysed by anthranilate synthase component II: HB779_13175; anthranilate synthase: HB779_19525.
2. Anthranilate <=> N-(5-Phospho-D-ribosyl)anthranilate. N-(5-Phospho-D-ribosyl)anthranilate + Diphosphate <=> Anthranilate + 5-Phospho-alpha-D-ribose 1-diphosphate (R01073, EC 2.4.2.18). Catalysed by anthranilate phosphoribosyltransferase: trpD (HB779_13545).
3. N-(5-Phospho-D-ribosyl)anthranilate <=> 1-(2-Carboxyphenylamino)-1-deoxy-D-ribulose 5-phosphate (R03509, EC 5.3.1.24). Catalysed by phosphoribosylanthranilate isomerase: HB779_04535.
4. 1-(2-Carboxyphenylamino)-1-deoxy-D-ribulose 5-phosphate <=> Indoleglycerol phosphate. 1-(2-Carboxyphenylamino)-1-deoxy-D-ribulose 5-phosphate <=> Indoleglycerol phosphate + CO2 + H2O (R03508, EC 4.1.1.48). Catalysed by indole-3-glycerol phosphate synthase: trpC (HB779_13540).
5. Indoleglycerol phosphate <=> L-Tryptophan. L-Serine + Indoleglycerol phosphate <=> L-Tryptophan + D-Glyceraldehyde 3-phosphate + H2O (R02722, EC 4.2.1.20). Catalysed by tryptophan synthase alpha chain: HB779_04525; tryptophan synthase beta chain: trpB (HB779_04530).

Shikimate pathway, phosphoenolpyruvate + erythrose-4P => chorismate (module M00022, partly present)
1. Phosphoenolpyruvate + D-Erythrose 4-phosphate => 2-Dehydro-3-deoxy-D-arabino-heptonate 7-phosphate. Reaction R01826. No gene is listed for this step.
2. 2-Dehydro-3-deoxy-D-arabino-heptonate 7-phosphate => 3-Dehydroquinate. 2-Dehydro-3-deoxy-D-arabino-heptonate 7-phosphate <=> 3-Dehydroquinate + Orthophosphate (R03083, EC 4.2.3.4). Catalysed by 3-dehydroquinate synthase: HB779_01870.
3. 3-Dehydroquinate <=> 3-Dehydroshikimate. 3-Dehydroquinate <=> 3-Dehydroshikimate + H2O (R03084, EC 4.2.1.10). Catalysed by 3-dehydroquinate dehydratase II: aroQ (HB779_15355), aroQ (HB779_22990).
4. 3-Dehydroshikimate <=> Shikimate. Shikimate + NADP+ <=> 3-Dehydroshikimate + NADPH + H+ (R02413, EC 1.1.1.25). Catalysed by shikimate dehydrogenase: HB779_04325.
5. Shikimate => Shikimate 3-phosphate. ATP + Shikimate <=> ADP + Shikimate 3-phosphate (R02412, EC 2.7.1.71). Catalysed by shikimate kinase: HB779_01875.
6. Shikimate 3-phosphate <=> 5-O-(1-Carboxyvinyl)-3-phosphoshikimate. Phosphoenolpyruvate + Shikimate 3-phosphate <=> Orthophosphate + 5-O-(1-Carboxyvinyl)-3-phosphoshikimate (R03460, EC 2.5.1.19). Catalysed by 3-phosphoshikimate 1-carboxyvinyltransferase: aroA (HB779_04890).
7. 5-O-(1-Carboxyvinyl)-3-phosphoshikimate => Chorismate. 5-O-(1-Carboxyvinyl)-3-phosphoshikimate <=> Chorismate + Orthophosphate (R01714, EC 4.2.3.5). Catalysed by chorismate synthase: aroC (HB779_09970).

Phenylalanine biosynthesis, chorismate => phenylpyruvate => phenylalanine (module M00024, partly present)
1. Chorismate <=> Prephenate (R01715, EC 5.4.99.5). Catalysed by chorismate mutase: HB779_03590; chorismate mutase: HB779_09755.
2. Prephenate => Phenylpyruvate. Prephenate <=> Phenylpyruvate + H2O + CO2 (R01373, EC 4.2.1.51, 4.2.1.91). Catalysed by cyclohexadienyl dehydratase: HB779_12705; prephenate dehydratase: HB779_07690.
3. Phenylpyruvate <=> L-Phenylalanine. L-Phenylalanine + 2-Oxoglutarate <=> Phenylpyruvate + L-Glutamate (R00694, EC 2.6.1.1, 2.6.1.9). Catalysed by aspartate aminotransferase: HB779_19100, HB779_20190; histidinol-phosphate aminotransferase: HB779_01795, HB779_05000, HB779_11385.

Further reactions
- Prephenate <=> 3-(4-Hydroxyphenyl)pyruvate. Prephenate + NAD+ <=> 3-(4-Hydroxyphenyl)pyruvate + CO2 + NADH + H+ (R01728, EC 1.3.1.12). Catalysed by cyclohexadieny/prephenate dehydrogenase: HB779_01790.
- 3-(4-Hydroxyphenyl)pyruvate <=> L-Tyrosine. L-Tyrosine + 2-Oxoglutarate <=> 3-(4-Hydroxyphenyl)pyruvate + L-Glutamate (R00734, EC 2.6.1.1, 2.6.1.9). Catalysed by aspartate aminotransferase: HB779_19100, HB779_20190; histidinol-phosphate aminotransferase: HB779_01795, HB779_05000, HB779_11385.
- L-Arogenate => L-Tyrosine. L-Arogenate + NAD+ <=> L-Tyrosine + CO2 + NADH + H+ (R00732, EC 1.3.1.43). Catalysed by cyclohexadieny/prephenate dehydrogenase: HB779_01790.
- L-Arogenate => L-Phenylalanine. L-Arogenate <=> L-Phenylalanine + H2O + CO2 (R00691, EC 4.2.1.51, 4.2.1.91). Catalysed by cyclohexadienyl dehydratase: HB779_12705; prephenate dehydratase: HB779_07690.
- 3-Dehydroshikimate => 3,4-Dihydroxybenzoate. 3-Dehydroshikimate <=> 3,4-Dihydroxybenzoate + H2O (R01627, EC 4.2.1.118). Catalysed by 3-dehydroshikimate dehydratase: HB779_22980.
- Shikimate <=> 3-Dehydroshikimate. Shikimate + NAD+ <=> 3-Dehydroshikimate + NADH + H+ (R06847, EC 1.1.1.24). Catalysed by quinate/shikimate dehydrogenase (NAD+): HB779_22995.
- Indoleglycerol phosphate <=> Indole. Indoleglycerol phosphate <=> Indole + D-Glyceraldehyde 3-phosphate (R02340, EC 4.2.1.20). Catalysed by tryptophan synthase alpha chain: HB779_04525; tryptophan synthase beta chain: trpB.
- Indole => L-Tryptophan. L-Serine + Indole <=> L-Tryptophan + H2O (R00674, EC 4.2.1.20). Catalysed by tryptophan synthase alpha chain: HB779_04525; tryptophan synthase beta chain: trpB.
- L-Phenylalanine => L-Tyrosine. Tetrahydrobiopterin + L-Phenylalanine + Oxygen <=> Dihydrobiopterin + L-Tyrosine + H2O (R01795, EC 1.14.16.1). Catalysed by phenylalanine-4-hydroxylase: phhA (HB779_07195).
- Quinate <=> 3-Dehydroquinate. Quinate + NAD+ <=> 3-Dehydroquinate + NADH + H+ (R01872, EC 1.1.1.24). Catalysed by quinate/shikimate dehydrogenase (NAD+): HB779_22995.

Modules complete in this genome
- Tryptophan biosynthesis, chorismate => tryptophan (M00023)
